One subsystem of EMBL GEMs Millisia brevis NBRC 105863, a genome-scale metabolic model of Millisia brevis NBRC 105863: 6 reactions and 15 genes.
The model file names no subsystems; reactions are grouped by the subsystem or pathway that their identifiers have in BiGG, VMH, KEGG or MetaCyc, so a group may be only a fragment of its pathway.

1. Glutamine synthetase, EC 6.3.1.2
   ATP + L-Glutamate + Ammonium => ADP + L-Glutamine + H+ + Phosphate  (cytosol)
   Genes: WP_066902922.1 or WP_066903062.1 or WP_084351454.1 or (WP_066907144.1 and WP_066907220.1 and WP_066913082.1 and WP_084352207.1)

2. Glutaminase, EC 6.3.5.5
   L-Glutamine + H2O => L-Glutamate + Ammonium  (cytosol)
   Genes: WP_066906010.1 or WP_066910600.1

3. Glutamate Decarboxylase, EC 4.1.1.15
   L-Glutamate + H+ => 4-Aminobutanoate + CO2  (cytosol)
   Genes: WP_084351264.1 or WP_084352590.1

4. Glutamate dehydrogenase  NAD, EC 1.4.1.4
   L-Glutamate + H2O + NAD+ => 2-Oxoglutarate + H+ + NADH + Ammonium  (cytosol)
   Genes: WP_066904711.1

5. Glutamate dehydrogenase (NADP), EC 1.4.1.4
   L-Glutamate + H2O + NADP+ <=> 2-Oxoglutarate + H+ + NADPH + Ammonium  (cytosol)
   Genes: WP_084352594.1

6. Glutamate synthase (NADPH), EC 1.4.1.13
   2-Oxoglutarate + L-Glutamine + H+ + NADPH => 2 L-Glutamate + NADP+  (cytosol)
   Genes: WP_066902635.1 and WP_066902637.1

Genes: WP_066902922.1, WP_066903062.1, WP_084351454.1, WP_066907144.1, WP_066907220.1, WP_066913082.1, WP_084352207.1, WP_084351264.1, WP_084352590.1, WP_066904711.1, WP_084352594.1, WP_066906010.1, WP_066910600.1, WP_066902635.1, WP_066902637.1

Subsystem: Glutamate metabolism